Arginine biosynthesis - Oceanobacillus jeddahense
KEGG pathway ojd00220
Organism: Oceanobacillus jeddahense (Prokaryotes > Bacteria > Bacilli > Oceanobacillus)
Derived from the reference map by orthology, which does not show that the pathway is active here.
Only part of this genome's gene assignments is listed here.
Class: Metabolism > Amino acid metabolism

## Ornithine biosynthesis, glutamate => ornithine (module M00028, complete in this genome)
1) L-Glutamate => N-Acetyl-L-glutamate. Acetyl-CoA + L-Glutamate <=> CoA + N-Acetyl-L-glutamate (R00259, EC 2.3.1.1). Catalysed by glutamate N-acetyltransferase / amino-acid N-acetyltransferase: argJ (NP439_10880).
2) N-Acetyl-L-glutamate => N-Acetyl-L-glutamate 5-phosphate. ATP + N-Acetyl-L-glutamate <=> ADP + N-Acetyl-L-glutamate 5-phosphate (R02649, EC 2.7.2.8). Catalysed by acetylglutamate kinase: argB (NP439_10885).
3) N-Acetyl-L-glutamate 5-phosphate => N-Acetyl-L-glutamate 5-semialdehyde. N-Acetyl-L-glutamate 5-semialdehyde + Orthophosphate + NADP+ <=> N-Acetyl-L-glutamate 5-phosphate + NADPH + H+ (R03443, EC 1.2.1.38). Catalysed by N-acetyl-gamma-glutamyl-phosphate reductase: argC (NP439_10875).
4) N-Acetyl-L-glutamate 5-semialdehyde => N-Acetylornithine. N-Acetylornithine + 2-Oxoglutarate <=> N-Acetyl-L-glutamate 5-semialdehyde + L-Glutamate (R02283, EC 2.6.1.11). Catalysed by acetylornithine/N-succinyldiaminopimelate aminotransferase: NP439_10890.
5) N-Acetylornithine => L-Ornithine. N-Acetylornithine + H2O <=> Acetate + L-Ornithine (R00669, EC 3.5.1.16). Catalysed by acetylornithine deacetylase: NP439_03310. Alternatively: N-Acetylornithine + L-Glutamate <=> L-Ornithine + N-Acetyl-L-glutamate (R02282, EC 2.3.1.35). Catalysed by glutamate N-acetyltransferase / amino-acid N-acetyltransferase: argJ.

## Arginine biosynthesis, ornithine => arginine (module M00844, complete in this genome)
1) Carbamoyl phosphate + L-Ornithine => L-Citrulline. Carbamoyl phosphate + L-Ornithine <=> Orthophosphate + L-Citrulline (R01398, EC 2.1.3.3). Catalysed by ornithine carbamoyltransferase: argF (NP439_04660).
2) L-Citrulline + L-Aspartate => N-(L-Arginino)succinate. ATP + L-Citrulline + L-Aspartate <=> AMP + Diphosphate + N-(L-Arginino)succinate (R01954, EC 6.3.4.5). Catalysed by argininosuccinate synthase: NP439_22415.
3) N-(L-Arginino)succinate => L-Arginine + Fumarate. N-(L-Arginino)succinate <=> Fumarate + L-Arginine (R01086, EC 4.3.2.1). Catalysed by argininosuccinate lyase: argH (NP439_22410).

## Ornithine-ammonia cycle (module M00978, partly present)
1) Ammonia => L-Glutamine. ATP + L-Glutamate + Ammonia <=> ADP + Orthophosphate + L-Glutamine (R00253, EC 6.3.1.2). Catalysed by glutamine synthetase: glnA (NP439_03455), glnA (NP439_12420).
2) L-Glutamine => Carbamoyl phosphate. 2 ATP + L-Glutamine + HCO3- + H2O <=> 2 ADP + Orthophosphate + L-Glutamate + Carbamoyl phosphate (R00575, EC 6.3.5.5). Catalysed by carbamoyl-phosphate synthase large subunit: carB (NP439_10895), carB (NP439_16295); carbamoyl-phosphate synthase small subunit: NP439_16300.
3) Carbamoyl phosphate => L-Citrulline. Reaction R01398 (argF), as in step 1 of module M00844.
4) L-Citrulline => N-(L-Arginino)succinate. Reaction R01954 (NP439_22415), as in step 2 of module M00844.
5) N-(L-Arginino)succinate => L-Arginine. Reaction R01086 (argH), as in step 3 of module M00844.
6) L-Arginine => CO2 + Ammonia. Reaction R13308.

## Further reactions
  N-Acetyl-L-citrulline => L-Citrulline. N-Acetyl-L-citrulline + H2O <=> Acetate + L-Citrulline (R09107, EC 3.5.1.16). Catalysed by acetylornithine deacetylase: NP439_03310.
  L-Arginine => L-Ornithine + Urea. L-Arginine + H2O <=> L-Ornithine + Urea (R00551, EC 3.5.3.1). Catalysed by arginase: NP439_06945.
  L-Glutamate <=> Ammonia. L-Glutamate + NAD+ + H2O <=> 2-Oxoglutarate + Ammonia + NADH + H+ (R00243, EC 1.4.1.2). Catalysed by glutamate dehydrogenase: NP439_12735.
  L-Glutamate <=> Ammonia. L-Glutamate + NADP+ + H2O <=> 2-Oxoglutarate + Ammonia + NADPH + H+ (R00248, EC 1.4.1.4). Catalysed by glutamate dehydrogenase (NADP+): gdhA (NP439_12275).
  L-Arginine <=> L-Citrulline. 2 L-Arginine + 3 Reduced flavodoxin + 4 Oxygen <=> 2 L-Citrulline + 2 Nitric oxide + 3 Oxidized flavodoxin + 4 H2O (R11711, EC 1.14.14.47). Catalysed by nitric-oxide synthase, bacterial: NP439_19995.
  L-Glutamine => Ammonia. L-Glutamine + H2O <=> L-Glutamate + Ammonia (R00256, EC 3.5.1.2, 6.3.5.5). Catalysed by glutaminase: NP439_08570; carbamoyl-phosphate synthase large subunit: carB; carbamoyl-phosphate synthase small subunit: NP439_16300; phosphoribosylformylglycinamidine synthase subunit PurQ / glutaminase: purQ (NP439_08000).

## Modules complete in this genome
  Ornithine biosynthesis, glutamate => ornithine (M00028)
  Arginine biosynthesis, ornithine => arginine (M00844)
